A KEGG organism pathway
Organism: Helicoverpa zea (corn earworm) (Eukaryotes > Animals > Insects > Lepidoptera)
Projected from a reference pathway through KEGG orthologs, so not all of it need apply to this organism.

Reactions:
* 2-Oxo-3-hydroxy-4-phosphobutanoate <=> O-Phospho-4-hydroxy-L-threonine. O-Phospho-4-hydroxy-L-threonine + 2-Oxoglutarate <=> 2-Oxo-3-hydroxy-4-phosphobutanoate + L-Glutamate (R05085, EC 2.6.1.52). Catalysed by phosphoserine aminotransferase: Psat1 (124632007).
* Pyridoxine phosphate => Pyridoxal phosphate. Pyridoxine phosphate + Oxygen <=> Hydrogen peroxide + Pyridoxal phosphate (R00278, EC 1.4.3.5). Catalysed by pyridoxamine 5'-phosphate oxidase: Pnpo (124637292).
* Pyridoxal => Pyridoxal phosphate. ATP + Pyridoxal <=> ADP + Pyridoxal phosphate (R00174, EC 2.7.1.35). Catalysed by pyridoxine kinase: Pdxk (124637391).
* Pyridoxal phosphate => Pyridoxal. Pyridoxal phosphate + H2O <=> Pyridoxal + Orthophosphate (R00173, EC 3.1.3.74). Catalysed by pyridoxal phosphate phosphatase PHOSPHO2: 124643957.
* Pyridoxine <=> Pyridoxal. Pyridoxine + Oxygen <=> Pyridoxal + Hydrogen peroxide (R01711, EC 1.4.3.5). Catalysed by pyridoxamine 5'-phosphate oxidase: Pnpo.
* Pyridoxine => Pyridoxine phosphate. ATP + Pyridoxine <=> ADP + Pyridoxine phosphate (R01909, EC 2.7.1.35). Catalysed by pyridoxine kinase: Pdxk.
* Pyridoxine phosphate => Pyridoxine. Pyridoxine + Orthophosphate <=> Pyridoxine phosphate + H2O (R01911, EC 3.1.3.74). Catalysed by pyridoxal phosphate phosphatase PHOSPHO2: 124643957.
* Pyridoxamine phosphate => Pyridoxal phosphate. Pyridoxamine phosphate + H2O + Oxygen <=> Pyridoxal phosphate + Ammonia + Hydrogen peroxide (R00277, EC 1.4.3.5). Catalysed by pyridoxamine 5'-phosphate oxidase: Pnpo.
* Pyridoxamine <=> Pyridoxal. Pyridoxamine + H2O + Oxygen <=> Pyridoxal + Ammonia + Hydrogen peroxide (R01710, EC 1.4.3.5). Catalysed by pyridoxamine 5'-phosphate oxidase: Pnpo.
* Pyridoxamine => Pyridoxamine phosphate. ATP + Pyridoxamine <=> ADP + Pyridoxamine phosphate (R02493, EC 2.7.1.35). Catalysed by pyridoxine kinase: Pdxk.
* Pyridoxamine phosphate => Pyridoxamine. Pyridoxamine + Orthophosphate <=> Pyridoxamine phosphate + H2O (R02494, EC 3.1.3.74). Catalysed by pyridoxal phosphate phosphatase PHOSPHO2: 124643957.

The pathway described above: Vitamin B6 metabolism - Helicoverpa zea (corn earworm)
KEGG pathway hze00750
Class: Metabolism > Metabolism of cofactors and vitamins
